Methionine Metabolism in Paenibacillus durus DSM 1735
Subsystem of EMBL GEMs Paenibacillus durus DSM 1735, a genome-scale metabolic model of Paenibacillus durus DSM 1735. It holds 20 reactions and 14 genes.
The model file names no subsystems; reactions are grouped by the subsystem or pathway that their identifiers have in BiGG, VMH, KEGG or MetaCyc, so a group may be only a fragment of its pathway.

reaction | equation | compartment | EC | gene rule | PMID
AHCi: Adenosylhomocysteinase | S-Adenosyl-L-homocysteine + H2O <-> Adenosine + L-Homocysteine | cytosol | 3.3.1.1 | WP_042207703.1 | -
HCYSMT2: Homocysteine Methyltransferase | L-Homocysteine + S-Methyl-L-methionine -> H+ + 2 L-Methionine | cytosol | 2.1.1.10 | - | -
METAT: Methionine adenosyltransferase | ATP + H2O + L-Methionine -> S-Adenosyl-L-methionine + Phosphate + Diphosphate | cytosol | 2.5.1.6 | WP_042208534.1 | -
METGL: Methionine g lyase | H2O + L-Methionine -> 2-Oxobutanoate + Ammonium + Methanethiol | cytosol | 4.4.1.11 | WP_042205508.1 | -
METS: Methionine synthase | 5-Methyltetrahydrofolate + L-Homocysteine -> H+ + L-Methionine + 5,6,7,8-Tetrahydrofolate | cytosol | 2.1.1.13 | WP_042206986.1 or WP_042207513.1 | -
METS_1: METS | 5-Methyltetrahydrofolate + L-Homocysteine -> L-Methionine + 5,6,7,8-Tetrahydrofolate | cytosol | 2.1.1.13 | WP_042206986.1 | -
AHCYSNS: S-adenosylhomocysteine nucleosidase | S-Adenosyl-L-homocysteine + H2O -> Adenine + S-Ribosyl-L-homocysteine | cytosol | 3.2.2.9 | WP_042205667.1 or WP_042206485.1 | -
RHCCE: S-ribosylhomocysteine cleavage enzyme | S-Ribosyl-L-homocysteine -> 4,5-dihydroxy-2,3-pentanedione + L-Homocysteine | cytosol | 4.4.1.21 | WP_042205663.1 | -
DHPTDCs2: 4,5-dihydroxy-2,3-pentanedione cyclization (spontaneous) | 4,5-dihydroxy-2,3-pentanedione -> (2R,4S)-2-methyl-2,4-dihydroxydihydrofuran-3-one | cytosol | - | none (spontaneous) | -
MTHTHFSs: (2R,4S)-2-methyl-2,3,3,4-tetrahydroxytetrahydrofuran synthesis (spontaneous) | H2O + (2R,4S)-2-methyl-2,4-dihydroxydihydrofuran-3-one -> (2R,4S)-2-methyl-2,3,3,4-tetrahydroxytetrahydrofuran | cytosol | - | none (spontaneous) | -
HSERTA: Homoserine O trans acetylase | Acetyl-CoA + L-Homoserine <-> CoA + O Acetyl L homoserine | cytosol | 2.3.1.31 | WP_042205967.1 or WP_042208271.1 | -
AHSERL2: O acetylhomoserine  thiol  lyase | Hydrogen sulfide + O Acetyl L homoserine -> Acetate + H+ + L-Homocysteine | cytosol | 2.5.1.49 | WP_042205968.1 or WP_042207032.1 or WP_042208271.1 or WP_042208790.1 | -
METB1: Metb1 | L-Cysteine + O Acetyl L homoserine -> Acetate + L-Cystathionine + H+ | cytosol | 2.5.1.48 | WP_042205968.1 | -
CYSTGL: Cystathionine g lyase | L-Cystathionine + H2O -> 2-Oxobutanoate + L-Cysteine + Ammonium | cytosol | 4.4.1.1 | WP_042205968.1 | -
SHSL1: O-succinylhomoserine lyase (L-cysteine) | L-Cysteine + O-Succinyl-L-homoserine -> L-Cystathionine + H+ + Succinate | cytosol | 2.5.1.48 | WP_042205968.1 or WP_042207032.1 | -
CYSTL: Cystathionine b-lyase | L-Cystathionine + H2O -> L-Homocysteine + Ammonium + Pyruvate | cytosol | 4.4.1.8 | WP_042205968.1 or WP_042206299.1 or WP_042208790.1 | -
HSST: Homoserine O-succinyltransferase | L-Homoserine + Succinyl-CoA -> CoA + O-Succinyl-L-homoserine | cytosol | 2.3.1.46 | WP_042205967.1 | -
SHSL2: O succinylhomoserine lyase  H2S | Hydrogen sulfide + O-Succinyl-L-homoserine -> L-Homocysteine + Succinate | cytosol | 2.5.1.-, 2.5.1.48 | WP_042205968.1 | -
SHSL2r: O-succinylhomoserine lyase (H2S) | Hydrogen sulfide + O-Succinyl-L-homoserine -> H+ + L-Homocysteine + Succinate | cytosol | 2.5.1.48 | WP_042205968.1 or WP_042208271.1 | -
SHSL4r: O succinylhomoserine lyase  elimination   reversible | H2O + O-Succinyl-L-homoserine -> 2-Oxobutanoate + H+ + Ammonium + Succinate | cytosol | 4.2.99.9 | WP_042205968.1 | -

Genes: WP_042207703.1, WP_042205667.1, WP_042206485.1, WP_042205968.1, WP_042207032.1, WP_042208271.1, WP_042208790.1, WP_042206299.1, WP_042205967.1, WP_042208534.1, WP_042205508.1, WP_042206986.1, WP_042207513.1, WP_042205663.1